Glycine, serine, alanine, and threonine metabolism in Croceibacter atlanticus HTCC2559
Subsystem of EMBL GEMs Croceibacter atlanticus HTCC2559, a genome-scale metabolic model of Croceibacter atlanticus HTCC2559. It holds 3 reactions and 2 genes.
The model file names no subsystems; reactions are grouped by the subsystem or pathway that their identifiers have in BiGG, VMH, KEGG or MetaCyc, so a group may be only a fragment of its pathway.

1. Glycine C acetyltransferase  irreversible (GLYATi), EC 2.3.1.37
   L-2-Amino-3-oxobutanoate + CoA -> Acetyl-CoA + Glycine  (cytosol)
   Genes: kbl [WP_013186402_1]

2. L-allo-Threonine Aldolase (THRA2i), EC 4.1.2.5
   L-Allo-threonine -> Acetaldehyde + Glycine  (cytosol)
   Genes: glyA [WP_041241176_1]

3. Threonine aldolase (THRAi), EC 4.1.2.5
   L-Threonine -> Acetaldehyde + Glycine  (cytosol)
   Genes: glyA [WP_041241176_1]

Genes: kbl, glyA